# Phenylalanine metabolism - Curtobacterium citreum
KEGG pathway ccit00360
Organism: Curtobacterium citreum (Prokaryotes > Bacteria > Actinomycetota > Curtobacterium)
Genes are placed on KEGG's reference pathway by orthology. The organism may not use every step.
Class: Metabolism > Amino acid metabolism

[Reactions]
  trans-Cinnamate => cis-3-(3-Carboxyethenyl)-3,5-cyclohexadiene-1,2-diol. trans-Cinnamate + Oxygen + NADH + H+ <=> cis-3-(3-Carboxyethenyl)-3,5-cyclohexadiene-1,2-diol + NAD+ (R06783, EC 1.14.12.19). Catalysed by 3-phenylpropionate/trans-cinnamate dioxygenase ferredoxin reductase component: QPK07_01750; 3-phenylpropionate/trans-cinnamate dioxygenase ferredoxin component: QPK07_08820.
  Phenylpropanoate => cis-3-(Carboxy-ethyl)-3,5-cyclo-hexadiene-1,2-diol. Phenylpropanoate + Oxygen + NADH + H+ <=> cis-3-(Carboxy-ethyl)-3,5-cyclo-hexadiene-1,2-diol + NAD+ (R06782, EC 1.14.12.19). Catalysed by 3-phenylpropionate/trans-cinnamate dioxygenase ferredoxin reductase component: QPK07_01750; 3-phenylpropionate/trans-cinnamate dioxygenase ferredoxin component: QPK07_08820.
  Phenylpyruvate <=> L-Phenylalanine. L-Phenylalanine + 2-Oxoglutarate <=> Phenylpyruvate + L-Glutamate (R00694, EC 2.6.1.1, 2.6.1.9). Catalysed by aspartate aminotransferase: QPK07_06840, QPK07_11395; histidinol-phosphate aminotransferase: hisC (QPK07_01870), QPK07_05700.
  2-Phenylacetamide => Phenylacetic acid. 2-Phenylacetamide + H2O <=> Phenylacetic acid + Ammonia (R02540, EC 3.5.1.4). Catalysed by amidase: QPK07_03405, QPK07_04280, QPK07_07990, QPK07_08655, QPK07_09680.
  L-Phenylalanine => 2-Phenylacetamide. L-Phenylalanine + Oxygen <=> 2-Phenylacetamide + CO2 (R00698, EC 1.11.1.21). Catalysed by catalase-peroxidase: katG (QPK07_07225).
